Candidatus Bandiella numerosa isolate SAG 25.80_endo

Carbohydrate-active enzymes of this genome, by CAZy family (locus or protein name [GenBank protein]).
Taxonomy ID: 2570586
Lineage: cellular organisms; Bacteria; Pseudomonadati; Pseudomonadota; Alphaproteobacteria; Rickettsiales; Candidatus Midichloriaceae; Candidatus Bandiella
Glycoside Hydrolases (GH) in 6 proteins; GlycosylTransferases (GT) in 6 proteins; Carbohydrate Esterases (CE) in 1 proteins; Carbohydrate-Binding Modules (CBM) in 1 proteins

GH3
  N3Z17_01505 [WHA05217.1]
GH5
  N3Z17_01405 (fragment) [WHA05197.1]
GH64
  N3Z17_02570 (fragment) [WHA05413.1]
GH102
  N3Z17_01410 [WHA05198.1]
GHnc
  N3Z17_01440 (PssA) [WHA05204.1]
  N3Z17_06025 [WHA04775.1]
GT2
  N3Z17_03440 [WHA05572.1]
GT4
  N3Z17_04455 [WHA04478.1]
GT19
  N3Z17_02590 (LpxB) [WHA05416.1]
GT28
  N3Z17_03240 (MurG) [WHA05534.1]
GT30
  N3Z17_01915 [WHA05286.1]
GT51
  N3Z17_01790 [WHA05265.1]
CE11
  N3Z17_05355 (LpxC) [WHA04649.1]
CBM50+CBM50
  N3Z17_02605 [WHA05419.1]